# Cell cycle organisation > cytokinesis > phragmoplast microtubule organization > microtubule-associated protein (MAP65-3)

Organism: Trochodendron aralioides
Source: MapMan bin assignment (PLAZA 5.0)

Genes assigned to this bin (2):
- TAR374G0403
- TAR375G0909

Identifier: 13.4.3.5
Parent bin: Cell cycle organisation > cytokinesis > phragmoplast microtubule organization
